# Pentose phosphate pathway - Streptococcus didelphis
KEGG pathway sdid00030
Organism: Streptococcus didelphis (Prokaryotes > Bacteria > Bacilli > Streptococcus)
Derived from the reference map by orthology, which does not show that the pathway is active here.
Only part of this genome's gene assignments is listed here.
Class: Metabolism > Carbohydrate metabolism

The pentose phosphate pathway is a process of glucose turnover that produces NADPH as reducing equivalents and pentoses as essential parts of nucleotides. There are two different phases in the pathway. One is irreversible oxidative phase in which glucose-6P is converted to ribulose-5P by oxidative decarboxylation, and NADPH is generated. The other is reversible non-oxidative phase in which phosphorylated sugars are interconverted to generate xylulose-5P, ribulose-5P, and ribose-5P. Phosphoribosyl pyrophosphate (PRPP) formed from ribose-5P is an activated compound used in the biosynthesis of histidine and purine/pyrimidine nucleotides. This pathway map also shows the Entner-Doudoroff pathway where 6-P-gluconate is dehydrated and then cleaved into pyruvate and glyceraldehyde-3P.

Pentose phosphate pathway, non-oxidative phase, fructose-6P => ribose-5P (module M00007, partly present)
Step 1: D-Fructose 6-phosphate + D-Glyceraldehyde 3-phosphate <=> D-Erythrose 4-phosphate + D-Xylulose 5-phosphate (R01067, EC 2.2.1.1). Catalysed by transketolase: tkt (N1495_08100).
Step 2: D-Erythrose 4-phosphate + D-Fructose 6-phosphate <=> Sedoheptulose 7-phosphate + D-Glyceraldehyde 3-phosphate. Reaction R08575.
Step 3: Sedoheptulose 7-phosphate + D-Glyceraldehyde 3-phosphate <=> D-Ribose 5-phosphate + D-Xylulose 5-phosphate (R01641, EC 2.2.1.1). Catalysed by transketolase: tkt.
Step 4: D-Xylulose 5-phosphate <=> D-Ribulose 5-phosphate. Reaction R01529.
Step 5: D-Ribulose 5-phosphate <=> D-Ribose 5-phosphate. D-Ribose 5-phosphate <=> D-Ribulose 5-phosphate (R01056, EC 5.3.1.6). Catalysed by ribose 5-phosphate isomerase A: rpiA (N1495_04640).

Formaldehyde assimilation, ribulose monophosphate pathway (module M00345, partly present)
Step 1: D-Ribulose 5-phosphate + Formaldehyde <=> D-arabino-Hex-3-ulose 6-phosphate. Reaction R05338.
Step 2: D-arabino-Hex-3-ulose 6-phosphate <=> D-Fructose 6-phosphate. Reaction R05339.
Step 3: D-Fructose 6-phosphate => D-Fructose 1,6-bisphosphate. ATP + D-Fructose 6-phosphate <=> ADP + D-Fructose 1,6-bisphosphate (R00756, EC 2.7.1.11). Catalysed by 6-phosphofructokinase 1: pfkA (N1495_04895).
Step 4: D-Fructose 1,6-bisphosphate <=> D-Glyceraldehyde 3-phosphate. D-Fructose 1,6-bisphosphate <=> Glycerone phosphate + D-Glyceraldehyde 3-phosphate (R01068, EC 4.1.2.13). Catalysed by fructose-bisphosphate aldolase, class II: N1495_00270.

Further reactions
  D-Ribose 5-phosphate <=> 5-Phospho-alpha-D-ribose 1-diphosphate. ATP + D-Ribose 5-phosphate <=> AMP + 5-Phospho-alpha-D-ribose 1-diphosphate (R01049, EC 2.7.6.1). Catalysed by ribose-phosphate pyrophosphokinase: N1495_05520.
  D-Ribose <=> D-Ribose 5-phosphate. ATP + D-Ribose <=> ADP + D-Ribose 5-phosphate (R01051, EC 2.7.1.15). Catalysed by ribokinase: rbsK (N1495_03450).
  2-Deoxy-D-ribose 5-phosphate <=> D-Glyceraldehyde 3-phosphate. 2-Deoxy-D-ribose 5-phosphate <=> D-Glyceraldehyde 3-phosphate + Acetaldehyde (R01066, EC 4.1.2.4). Catalysed by deoxyribose-phosphate aldolase: deoC (N1495_09545).
  Deoxyribose <=> 2-Deoxy-D-ribose 5-phosphate. 2-Deoxy-D-ribose 5-phosphate + ADP <=> Deoxyribose + ATP (R02750, EC 2.7.1.15). Catalysed by ribokinase: rbsK.

Modules complete in this genome
  PRPP biosynthesis, ribose-5P => PRPP (M00005)
